Protein biosynthesis > ribosome biogenesis > large ribosomal subunit (LSU) > LSU processome > pre-60S ribosomal subunit nuclear export
Phyllostachys edulis, MapMan bin assignment (PLAZA 5.0)

Identifier: 17.1.2.2.2
Parent bin: Protein biosynthesis > ribosome biogenesis > large ribosomal subunit (LSU) > LSU processome
Child terms with annotated genes: Protein biosynthesis > ribosome biogenesis > large ribosomal subunit (LSU) > LSU processome > pre-60S ribosomal subunit nuclear export > NOC export complexes (7); Protein biosynthesis > ribosome biogenesis > large ribosomal subunit (LSU) > LSU processome > pre-60S ribosomal subunit nuclear export > export factor (ARX1) (1); Protein biosynthesis > ribosome biogenesis > large ribosomal subunit (LSU) > LSU processome > pre-60S ribosomal subunit nuclear export > export factor (Bud20) (2); Protein biosynthesis > ribosome biogenesis > large ribosomal subunit (LSU) > LSU processome > pre-60S ribosomal subunit nuclear export > ATP-dependent export factor (MDN1) (1); Protein biosynthesis > ribosome biogenesis > large ribosomal subunit (LSU) > LSU processome > pre-60S ribosomal subunit nuclear export > export factor (NMD3) (3); Protein biosynthesis > ribosome biogenesis > large ribosomal subunit (LSU) > LSU processome > pre-60S ribosomal subunit nuclear export > export factor (MRT4) (2)

Protein biosynthesis > ribosome biogenesis > large ribosomal subunit (LSU) > LSU processome > pre-60S ribosomal subunit nuclear export > NOC export complexes (7):
PH02Gene14843, PH02Gene18041, PH02Gene36386, PH02Gene36531, PH02Gene42069, PH02Gene42986, PH02Gene44539

Protein biosynthesis > ribosome biogenesis > large ribosomal subunit (LSU) > LSU processome > pre-60S ribosomal subunit nuclear export > export factor (ARX1) (1):
PH02Gene40972

Protein biosynthesis > ribosome biogenesis > large ribosomal subunit (LSU) > LSU processome > pre-60S ribosomal subunit nuclear export > export factor (Bud20) (2):
PH02Gene37937, PH02Gene43133

Protein biosynthesis > ribosome biogenesis > large ribosomal subunit (LSU) > LSU processome > pre-60S ribosomal subunit nuclear export > ATP-dependent export factor (MDN1) (1):
PH02Gene18279

Protein biosynthesis > ribosome biogenesis > large ribosomal subunit (LSU) > LSU processome > pre-60S ribosomal subunit nuclear export > export factor (NMD3) (3):
- PH02Gene06812
- PH02Gene46500
- PH02Gene06813

Protein biosynthesis > ribosome biogenesis > large ribosomal subunit (LSU) > LSU processome > pre-60S ribosomal subunit nuclear export > export factor (MRT4) (2):
PH02Gene17490 PH02Gene18926
